Organism: Paraglaciecola arctica BSs20135. Proteins placed by automatic annotation (unreviewed entries).

Other members. Genes: tyrA (GARC_3170, K6XHI6)

Pathway: L-tyrosine biosynthesis (amino-acid biosynthesis) in Paraglaciecola arctica BSs20135.
